L-phenylalanine degradation in Caldimonas thermodepolymerans

Class: Amino-acid degradation. Proteins placed by automatic annotation (unreviewed entries).

Sub-pathway: acetoacetate and fumarate from L-phenylalanine
Step 1 of 6: phenylalanine 4-monooxygenase (EC 1.14.16.1). Genes: C1702_12745 (A0A2S5T3A2)
  (6R)-L-erythro-5,6,7,8-tetrahydrobiopterin + L-phenylalanine + O2 = (4aS,6R)-4a-hydroxy-L-erythro-5,6,7,8-tetrahydrobiopterin + L-tyrosine [RHEA:20273]
Step 4 of 6: homogentisate 1,2-dioxygenase (EC 1.13.11.5). Genes: hmgA (C1702_12410, A0A2S5T2S8)
  homogentisate + O2 = 4-maleylacetoacetate + H(+) [RHEA:15449]

Not placed at a step:
Other members. Genes: fahA (C1702_12405, A0A2S5T335)
